Galactose metabolism in Anaerococcus nagyae

Class: Carbohydrate metabolism. Proteins placed by automatic annotation (unreviewed entries).

Member: UDP-glucose 4-epimerase (EC 5.1.3.2). Genes: galE (DXA39_01580, A0A3E2TL80)
  UDP-alpha-D-glucose = UDP-alpha-D-galactose [RHEA:22168]
